DTDP-L-rhamnose biosynthesis in Antarctobacter heliothermus

Class: Carbohydrate biosynthesis. Proteins placed by automatic annotation (unreviewed entries).

Member: dTDP-4-dehydrorhamnose 3,5-epimerase (EC 5.1.3.13). Genes: rfbC (ANTHELSMS3_00032, A0A222DYI1)
  dTDP-4-dehydro-6-deoxy-alpha-D-glucose = dTDP-4-dehydro-beta-L-rhamnose [RHEA:16969]
Member: dTDP-4-dehydrorhamnose reductase (EC 1.1.1.133). Genes: rfbD (ANTHELSMS3_00034, A0A222DXU4)
  dTDP-beta-L-rhamnose + NADP(+) = dTDP-4-dehydro-beta-L-rhamnose + NADPH + H(+) [RHEA:21796]
